Organism: Schrenkiella parvula
Source: MapMan bin assignment (PLAZA 5.0)

Genes assigned to this bin (3):
- Sp5g24940
- Sp5g31260
- Sp7g23000

MapMan bin: Carbohydrate metabolism > starch metabolism > degradation > hydrolysis and phosphorolysis > amylase activities > alpha amylase
Identifier: 3.2.3.3.1.1
Parent bin: Carbohydrate metabolism > starch metabolism > degradation > hydrolysis and phosphorolysis > amylase activities
